# Virion - Ebolavirus, Lyssavirus and Morbillivirus - Apostichopus japonicus (Japanese sea cucumber)
KEGG pathway ajj03265
Organism: Apostichopus japonicus (Japanese sea cucumber) (Eukaryotes > Animals > other Deuterostomes > Echinoderms)
Genes are placed on KEGG's reference pathway by orthology. The organism may not use every step.
Only part of this genome's gene assignments is listed here.
Class: Genetic Information Processing > Information processing in viruses

## Genes
139965003: tumor necrosis factor receptor superfamily member 16 [K02583]
139977617: neural cell adhesion molecule [K06491]
